Pathway: Pentose and glucuronate interconversions - Scytonema sp. HK-05
KEGG pathway scyt00040
Organism: Scytonema sp. HK-05 (Prokaryotes > Bacteria > Cyanobacteriota > Scytonema)
Genes are placed on KEGG's reference pathway by orthology. The organism may not use every step.
Class: Metabolism > Carbohydrate metabolism

Reactions:
  UDP-glucose <=> UDP-glucuronate. UDP-glucose + H2O + 2 NAD+ <=> UDP-glucuronate + 2 NADH + 2 H+ (R00286, EC 1.1.1.22). Catalysed by UDPglucose 6-dehydrogenase: SAMD_26080.
  Xylitol <=> D-Xylulose. Xylitol + NAD+ <=> D-Xylulose + NADH + H+ (R01896, EC 1.1.1.14). Catalysed by L-iditol 2-dehydrogenase: SAMD_17890, SAMD_72700.
  D-Xylulose <=> D-Xylulose 5-phosphate. ATP + D-Xylulose <=> ADP + D-Xylulose 5-phosphate (R01639, EC 2.7.1.17). Catalysed by xylulokinase: SAMD_74220.
  D-Glucose 1-phosphate => UDP-glucose. UTP + D-Glucose 1-phosphate <=> Diphosphate + UDP-glucose (R00289, EC 2.7.7.9). Catalysed by UTP--glucose-1-phosphate uridylyltransferase: SAMD_69630; UTP---glucose-1-phosphate uridylyltransferase: SAMD_30450.
  2,5-Dioxopentanoate => 2-Oxoglutarate. 2,5-Dioxopentanoate + NAD+ + H2O <=> 2-Oxoglutarate + NADH + H+ (R11768, EC 1.2.1.-). Catalysed by alpha-ketoglutaric semialdehyde dehydrogenase: SAMD_62300.
  D-Ribulose 5-phosphate <=> D-Xylulose 5-phosphate (R01529, EC 5.1.3.1). Catalysed by ribulose-phosphate 3-epimerase: SAMD_17120, rpe (SAMD_75960), SAMD_75970.
  D-Ribulose <=> D-Ribulose 5-phosphate. ATP + D-Ribulose <=> ADP + D-Ribulose 5-phosphate (R01526, EC 2.7.1.47). Catalysed by D-ribulokinase: SAMD_43800.
